Regulon: Prupe.7G151500 targets
Species: Prunus persica
Database: PlantRegMap
Method: promoter motif matches that lie in conserved elements or pass the FunTFBS conservation filter

Targets with a functional binding site (FunTFBS) (29):
Prupe.6G060900, Prupe.2G020100, Prupe.6G305600, Prupe.2G069800, Prupe.4G016000, Prupe.6G140500, Prupe.6G307500, Prupe.6G264000, Prupe.6G236700, Prupe.3G268600, Prupe.4G016100, Prupe.6G279400, Prupe.6G136600, Prupe.8G110200, Prupe.6G249400, Prupe.6G159500, Prupe.5G061700, Prupe.6G028000, Prupe.3G196900, Prupe.6G244500, Prupe.5G226900, Prupe.1G481100, Prupe.5G033000, Prupe.6G307100, Prupe.3G187200,
Prupe.6G060800, Prupe.4G255100, Prupe.7G218000, Prupe.8G089800

Targets with a motif in a conserved element (54):
Prupe.1G084300, Prupe.1G190500, Prupe.1G222100, Prupe.1G252700, Prupe.1G308700, Prupe.1G335800, Prupe.1G368300, Prupe.2G012800, Prupe.2G188300, Prupe.2G194500, Prupe.2G222100, Prupe.3G016900, Prupe.3G034500, Prupe.3G052700, Prupe.3G074300, Prupe.3G115300, Prupe.3G141700, Prupe.3G149000, Prupe.3G287700, Prupe.3G295700, Prupe.3G299300, Prupe.3G299400, Prupe.3G309800, Prupe.4G010300, Prupe.4G057000,
Prupe.4G082300, Prupe.4G111600, Prupe.4G127900, Prupe.4G148800, Prupe.4G178800, Prupe.4G231400, Prupe.4G267200, Prupe.5G005800, Prupe.5G049000, Prupe.5G064400, Prupe.5G080400, Prupe.5G139800, Prupe.5G225100, Prupe.5G231800, Prupe.6G003200, Prupe.6G070100, Prupe.6G114500, Prupe.6G127700, Prupe.6G159300, Prupe.6G263900, Prupe.6G356000, Prupe.7G037900, Prupe.7G144400, Prupe.7G146200, Prupe.7G153200,
Prupe.7G231400, Prupe.7G240400, Prupe.8G114000, Prupe.8G227400
